# RNA biosynthesis > RNA polymerase II-dependent transcription > transcription elongation > ELONGATOR transcription elongation complex

Organism: Sequoiadendron giganteum
Source: MapMan bin assignment (PLAZA 5.0)

RNA biosynthesis > RNA polymerase II-dependent transcription > transcription elongation > ELONGATOR transcription elongation complex > component ELP1 (2):
SEGI_10512, SEGI_26197

RNA biosynthesis > RNA polymerase II-dependent transcription > transcription elongation > ELONGATOR transcription elongation complex > component ELP2 (2):
SEGI_20231, SEGI_12856

RNA biosynthesis > RNA polymerase II-dependent transcription > transcription elongation > ELONGATOR transcription elongation complex > component ELP3 (1):
SEGI_10248

RNA biosynthesis > RNA polymerase II-dependent transcription > transcription elongation > ELONGATOR transcription elongation complex > component ELP4 (2):
SEGI_17743, SEGI_40300

RNA biosynthesis > RNA polymerase II-dependent transcription > transcription elongation > ELONGATOR transcription elongation complex > component ELP5 (2):
SEGI_33346, SEGI_36511

RNA biosynthesis > RNA polymerase II-dependent transcription > transcription elongation > ELONGATOR transcription elongation complex > associated regulatory component DRL1 (2):
SEGI_02005, SEGI_31918

Identifier: 15.3.5.2
Parent bin: RNA biosynthesis > RNA polymerase II-dependent transcription > transcription elongation
Child terms with annotated genes: RNA biosynthesis > RNA polymerase II-dependent transcription > transcription elongation > ELONGATOR transcription elongation complex > component ELP1 (2); RNA biosynthesis > RNA polymerase II-dependent transcription > transcription elongation > ELONGATOR transcription elongation complex > component ELP2 (2); RNA biosynthesis > RNA polymerase II-dependent transcription > transcription elongation > ELONGATOR transcription elongation complex > component ELP3 (1); RNA biosynthesis > RNA polymerase II-dependent transcription > transcription elongation > ELONGATOR transcription elongation complex > component ELP4 (2); RNA biosynthesis > RNA polymerase II-dependent transcription > transcription elongation > ELONGATOR transcription elongation complex > component ELP5 (2); RNA biosynthesis > RNA polymerase II-dependent transcription > transcription elongation > ELONGATOR transcription elongation complex > associated regulatory component DRL1 (2)
